Amino acid metabolism > biosynthesis > glutamate family > histidine > imidazoleglycerol-phosphate dehydratase
Citrus clementina, MapMan bin assignment (PLAZA 5.0)

Identifier: 4.1.1.2.6
Parent bin: Amino acid metabolism > biosynthesis > glutamate family > histidine

Genes assigned to this bin (1):
- LOC18032998 (imidazoleglycerol-phosphate dehydratase)
